Glycogen metabolism in Leptosomus discolor

Class: Glycan biosynthesis. Proteins placed by automatic annotation (unreviewed entries).

Other members. Genes: N330_05338 (A0A091PPW1), N330_08345 (A0A091Q2X8), N330_02482 (A0A091R4F9)
